Organism: Homo sapiens

Components:
1. CAPN15 (Calpain-15, UniProt O75808)
2. RND2 (Rho-related GTP-binding protein RhoN, UniProt P52198)
3. MERTK (Tyrosine-protein kinase Mer, UniProt Q12866)
4. NBEAL1 (Neurobeachin-like protein 1, UniProt Q6ZS30)
5. PRICKLE2 (Prickle-like protein 2, UniProt Q7Z3G6)
6. NKD1 (Protein naked cuticle homolog 1, UniProt Q969G9)
7. RNF125 (E3 ubiquitin-protein ligase RNF125, UniProt Q96EQ8)
8. PRICKLE1 (Prickle-like protein 1, UniProt Q96MT3)
9. CDCA7 (Cell division cycle-associated protein 7, UniProt Q9BWT1)
10. MOV10L1 (RNA helicase Mov10l1, UniProt Q9BXT6)
11. NRSN2 (Neurensin-2, UniProt Q9GZP1)
12. DACT1 (Dapper homolog 1, UniProt Q9NYF0)
13. ANKIB1 (Ankyrin repeat and IBR domain-containing protein 1, UniProt Q9P2G1)
14. KCNE3 (Potassium voltage-gated channel subfamily E member 3, UniProt Q9Y6H6)
15. ROBO1 (Roundabout homolog 1, UniProt Q9Y6N7)

hu.MAP: huMAP3_03785.1
Evidence: machine learning method evidence used in automatic assertion (ECO:0008004)

Complex: Predicted complex ANKIB1-CAPN15-CDCA7-DACT1 and others
Complex Portal accession: CPX-16241